Organism: Phyllostachys edulis
Source: MapMan bin assignment (PLAZA 5.0)

Genes assigned to this bin (15):
PH02Gene00375, PH02Gene01252, PH02Gene05954, PH02Gene10814, PH02Gene12227, PH02Gene13196, PH02Gene15852, PH02Gene20585, PH02Gene21541, PH02Gene23887, PH02Gene25837, PH02Gene28938, PH02Gene32808, PH02Gene40267, PH02Gene50780

MapMan bin: Multi-process regulation > phosphatidylinositol and inositol phosphate system > biosynthesis > phosphatidylinositol kinase activities > phosphatidylinositol 4-kinase activities > phosphatidylinositol 4-kinase (PI4K-gamma)
Identifier: 27.5.1.4.2.3
Parent bin: Multi-process regulation > phosphatidylinositol and inositol phosphate system > biosynthesis > phosphatidylinositol kinase activities > phosphatidylinositol 4-kinase activities
